Organism: Trochodendron aralioides
Source: MapMan bin assignment (PLAZA 5.0)

Regulatory protein (1):
TAR381G1517

Tethering factor (1):
TAR371G0312

Regulatory protein (3):
TAR369G0238, TAR623G1719, TAR628G0455

Regulatory ATPase (2):
TAR627G0194 TAR629G0183

Regulatory protein (2):
TAR623G0851, TAR633G1258

MapMan bin: Vesicle trafficking > post-Golgi trafficking > target membrane fusion > regulation
Identifier: 22.3.5.2
Parent bin: Vesicle trafficking > post-Golgi trafficking > target membrane fusion
Child terms with annotated genes: Vesicle trafficking > post-Golgi trafficking > target membrane fusion > regulation > regulatory protein (VPS45) (1); Vesicle trafficking > post-Golgi trafficking > target membrane fusion > regulation > tethering factor (TNO1) (1); Vesicle trafficking > post-Golgi trafficking > target membrane fusion > regulation > regulatory protein (TMS) (3); Vesicle trafficking > post-Golgi trafficking > target membrane fusion > regulation > regulatory ATPase (NSF/SEC18) (2); Vesicle trafficking > post-Golgi trafficking > target membrane fusion > regulation > regulatory protein (alpha-SNAP/SEC17) (2)
